Base excision repair - Yersinia hibernica CFS1934
KEGG pathway yhi03410
Organism: Yersinia hibernica CFS1934 (Prokaryotes > Bacteria > Enterobacteria > Yersinia)
Derived from the reference map by orthology, which does not show that the pathway is active here.
Class: Genetic Information Processing > Replication and repair

Base excision repair (BER) is the predominant DNA damage repair pathway for the processing of small base lesions, derived from oxidation and alkylation damages. BER is normally defined as DNA repair initiated by lesion-specific DNA glycosylases and completed by either of the two sub-pathways: short-patch BER where only one nucleotide is replaced and long-patch BER where 2-13 nucleotides are replaced. Each sub-pathway of BER relies on the formation of protein complexes that assemble at the site of the DNA lesion and facilitate repair in a coordinated fashion. This process of complex formation appears to provide an increase in specificity and efficiency to the BER pathway, thereby facilitating the maintenance of genome integrity by preventing the accumulation of highly toxic repair intermediates.

Genes
* D5F51_08975: endonuclease III [K10773; EC 3.2.2.-, 4.2.99.18]
* D5F51_16480: uracil-DNA glycosylase [K03648; EC 3.2.2.27]
* D5F51_17930: adenine DNA glycosylase [K03575; EC 3.2.2.31]
* D5F51_00340: bifunctional DNA-formamidopyrimidine glycosylase/DNA-(apurinic or apyrimidinic site) lyase [K10563; EC 3.2.2.23, 4.2.99.18]
* D5F51_10700: DNA-3-methyladenine glycosylase 2 family protein [K01247; EC 3.2.2.21]
* D5F51_21955: DNA-3-methyladenine glycosylase I [K01246; EC 3.2.2.20]
* D5F51_09395: exodeoxyribonuclease III [K01142; EC 3.1.11.2]
* D5F51_05660: deoxyribonuclease IV [K01151; EC 3.1.21.2]
* polA (D5F51_00135): DNA polymerase I [K02335; EC 2.7.7.7]
* recJ (D5F51_17605): single-stranded-DNA-specific exonuclease RecJ [K07462; EC 3.1.-.-]
* ligB (D5F51_00260): NAD-dependent DNA ligase LigB [K01972; EC 6.5.1.2]
* ligA (D5F51_15565): NAD-dependent DNA ligase LigA [K01972; EC 6.5.1.2]
